Biotin biosynthesis in Rugamonas brunnea

Class: Cofactor biosynthesis. Proteins placed by automatic annotation (unreviewed entries).

Sub-pathway: 7,8-diaminononanoate from 8-amino-7-oxononanoate (SAM route)
Step 1 of 1: adenosylmethionine--8-amino-7-oxononanoate transaminase (EC 2.6.1.62). Genes: bioA (H3H37_06945, A0A7W2EQJ6)
  (8S)-8-amino-7-oxononanoate + S-adenosyl-L-methionine = S-adenosyl-4-methylsulfanyl-2-oxobutanoate + (7R,8S)-7,8-diammoniononanoate [RHEA:16861]

Sub-pathway: biotin from 7,8-diaminononanoate
Step 1 of 2: dethiobiotin synthase (EC 6.3.3.3). Genes: bioD (H3H37_06935, A0A7W2EQK1)
  (7R,8S)-7,8-diammoniononanoate + CO2 + ATP = (4R,5S)-dethiobiotin + ADP + phosphate + 3 H(+) [RHEA:15805]
Step 2 of 2: biotin synthase (EC 2.8.1.6). Genes: bioB (H3H37_06930, A0A7W2EQJ5)
  (4R,5S)-dethiobiotin + (sulfur carrier)-SH + 2 reduced [2Fe-2S]-[ferredoxin] + 2 S-adenosyl-L-methionine = (sulfur carrier)-H + biotin + 2 5'-deoxyadenosine + 2 L-methionine + 2 oxidized [2Fe-2S]-[ferredoxin] [RHEA:22060]

Not placed at a step:
Member: malonyl-[acyl-carrier protein] O-methyltransferase (EC 2.1.1.197). Genes: bioC (H3H37_04585, A0A7W2EPM3)
  malonyl-[ACP] + S-adenosyl-L-methionine = malonyl-[ACP] methyl ester + S-adenosyl-L-homocysteine [RHEA:17105]
Member: 8-amino-7-oxononanoate synthase (EC 2.3.1.47). Genes: bioF (H3H37_06940, A0A7W2EQH8)
  6-carboxyhexanoyl-[ACP] + L-alanine + H(+) = (8S)-8-amino-7-oxononanoate + holo-[ACP] + CO2 [RHEA:42288]
